Organism: Populus trichocarpa
Source: MapMan bin assignment (PLAZA 5.0)

Genes assigned to this bin (1):
- LOC7456959 (4-alpha-glucanotransferase, chloroplastic/amyloplastic)

MapMan bin: Carbohydrate metabolism > starch metabolism > degradation > hydrolysis and phosphorolysis > plastidial glucanotransferase (DPE1)
Identifier: 3.2.3.3.3
Parent bin: Carbohydrate metabolism > starch metabolism > degradation > hydrolysis and phosphorolysis
